Organism: Spiroplasma kunkelii CR2-3x. Proteins placed by automatic annotation (unreviewed entries).

Sub-pathway: CoA from (R)-pantothenate
Step 1 of 5: pantothenate kinase (EC 2.7.1.33). Genes: coaX (SKUN_00712, A0A0K2JGN3)
  (R)-pantothenate + ATP = (R)-4'-phosphopantothenate + ADP + H(+) [RHEA:16373]
Step 4 of 5: pantetheine-phosphate adenylyltransferase (EC 2.7.7.3). Genes: coaD (SKUN_00223, A0A0K2JEX8)
  (R)-4'-phosphopantetheine + ATP + H(+) = 3'-dephospho-CoA + diphosphate [RHEA:19801]

Pathway: coenzyme A biosynthesis (cofactor biosynthesis) in Spiroplasma kunkelii CR2-3x.
